Lipoprotein biosynthesis (signal peptide cleavage) in Saccharopolyspora phatthalungensis

Class: Protein modification. Proteins placed by automatic annotation (unreviewed entries).

Other members. Genes: lspA (BJ970_003260, A0A840Q5I0)
